# Nitrogen metabolism - Dolosigranulum savutiense
KEGG pathway dst00910
Organism: Dolosigranulum savutiense (Prokaryotes > Bacteria > Bacilli > Dolosigranulum)
Projected from a reference pathway through KEGG orthologs, so not all of it need apply to this organism.
Only part of this genome's gene assignments is listed here.
Class: Metabolism > Energy metabolism

The biological process of the nitrogen cycle is a complex interplay among different microorganisms catalyzing different reactions, where nitrogen is found in various oxidation states ranging from +5 in nitrate to -3 in ammonia. The core nitrogen cycle involves four reduction pathways and two oxidation pathways. Nitrogen fixation is the process of reducing atmospheric molecular nitrogen to ammonia, a biologically useful reduced form incorporated into amino acids and other vital compounds. The ability of fixing atmospheric nitrogen by the nitrogenase enzyme complex is present in restricted prokaryotes (diazotrophs). The other reduction pathways are assimilatory nitrate reduction and dissimilatory nitrate reduction both for conversion to ammonia, and denitrification. Denitrification is a respiration in which nitrate or nitrite is reduced as a terminal electron acceptor under low oxygen or anoxic conditions, producing gaseous nitrogen compounds (N2, NO and N2O) to the atmosphere. The two oxidation pathways are nitrification and anaerobic ammonium oxidation (anammox). Nitrification is the oxidation of ammonia (NH3) with oxygen into nitrite followed by the oxidation of nitrite into nitrate. The first step is performed by ammonia-oxidizing microorganisms (e.g., Nitrosomonas and Nitrosococcus) and the second step by nitrite-oxidizing microorganisms (e.g., Nitrobacter). Anammox is a biochemical process of oxidizing ammonium (NH4+) into dinitrogen gas (N2) using nitrite as an electron acceptor. It occurs in the anammoxosome, a membrane bound compartment inside the cytoplasm, of anammox bacteria (e.g., Planctomycetes).

Reactions
- Ammonia => L-Glutamine. ATP + L-Glutamate + Ammonia <=> ADP + Orthophosphate + L-Glutamine (R00253, EC 6.3.1.2). Catalysed by glutamine synthetase: glnA (VUQ06_07500).
- L-Glutamate <=> Ammonia. L-Glutamate + NADP+ + H2O <=> 2-Oxoglutarate + Ammonia + NADPH + H+ (R00248, EC 1.4.1.4). Catalysed by glutamate dehydrogenase (NADP+): gdhA (VUQ06_02520), gdhA (VUQ06_07670).
